Transport, extracellular in Haematomicrobium sanguinis DSM 21259
Subsystem of EMBL GEMs Haematomicrobium sanguinis DSM 21259, a genome-scale metabolic model of Haematomicrobium sanguinis DSM 21259. It holds 41 reactions and 27 genes.
The model file names no subsystems; reactions are grouped by the subsystem or pathway that their identifiers have in BiGG, VMH, KEGG or MetaCyc, so a group may be only a fragment of its pathway.

reaction | equation | compartment | EC | gene rule | PMID
4 aminobutyrate reversible transport in via proton symport | 4-Aminobutanoate [extracellular space] + H+ [extracellular space] <-> 4-Aminobutanoate [cytosol] + H+ [cytosol] | several | - | WP_051619989.1 | -
Acetoacetate transport via proton symport | Acetoacetate [extracellular space] + H+ [extracellular space] <-> Acetoacetate [cytosol] + H+ [cytosol] | several | - | WP_051619879.1 | -
Acetaldehyde reversible transport | Acetaldehyde [extracellular space] <-> Acetaldehyde [cytosol] | several | - | none (spontaneous) | -
N-acetylneuraminate proton symport | N-Acetylneuraminate [extracellular space] + H+ [extracellular space] -> N-Acetylneuraminate [cytosol] + H+ [cytosol] | several | - | WP_051619896.1 | -
L alanine reversible transport via proton symport | L-Alanine [extracellular space] + H+ [extracellular space] <-> L-Alanine [cytosol] + H+ [cytosol] | several | - | WP_026529401.1 or WP_035744175.1 or WP_035745543.1 | -
Alanine-Sodium symporter | L-Alanine [extracellular space] + Sodium [extracellular space] -> L-Alanine [cytosol] + Sodium [cytosol] | several | - | WP_035745543.1 | -
D arabinose reversible transport | D Arabinose [extracellular space] <-> D Arabinose [cytosol] | several | - | - | -
L arganine reversible transport via proton symport | L-Arginine [extracellular space] + H+ [extracellular space] -> L-Arginine [cytosol] + H+ [cytosol] | several | - | WP_084157303.1 | -
ARGtiDF | L-Arginine [extracellular space] <-> L-Arginine [cytosol] | several | - | WP_084157303.1 | -
Butyrate transport via proton symport, reversible | Butyrate (n-C4:0) [extracellular space] + H+ [extracellular space] <-> Butyrate (n-C4:0) [cytosol] + H+ [cytosol] | several | - | WP_051619879.1 | -
Benzoate transport (diffusion) | Benzoate [extracellular space] <-> Benzoate [cytosol] | several | - | none (spontaneous) | -
Choline transport via proton symport | Choline [extracellular space] + H+ [extracellular space] <-> Choline [cytosol] + H+ [cytosol] | several | - | - | -
CO2 transporter via diffusion | CO2 [extracellular space] <-> CO2 [cytosol] | several | - | none (spontaneous) | -
Cytidine transport in via sodium symport | Cytidine [extracellular space] + Sodium [extracellular space] -> Cytidine [cytosol] + Sodium [cytosol] | several | - | WP_026529983.1 | -
Deoxycytidine transport in via proton symport | Deoxycytidine [extracellular space] + H+ [extracellular space] -> Deoxycytidine [cytosol] + H+ [cytosol] | several | - | WP_026529983.1 | -
Ethanolamine transport via diffusion  extracellular | Ethanolamine [extracellular space] <-> Ethanolamine [cytosol] | several | - | - | -
Glycerol transport via channel | Glycerol [cytosol] <-> Glycerol [extracellular space] | several | - | WP_026531177.1 | -
Glycine reversible transport via proton symport | Glycine [extracellular space] + H+ [extracellular space] <-> Glycine [cytosol] + H+ [cytosol] | several | - | WP_026529401.1 or WP_035745543.1 | -
Guanine reversible transport via proton symport | Guanine [extracellular space] + H+ [extracellular space] -> Guanine [cytosol] + H+ [cytosol] | several | - | WP_051619991.1 | -
H2O transport via diffusion | H2O [extracellular space] <-> H2O [cytosol] | several | - | WP_084157210.1 (can also be spontaneous) | -
H2St | Hydrogen sulfide [extracellular space] <-> Hydrogen sulfide [cytosol] | several | - | none (spontaneous) | -
Hypoxanthine reversible transport via proton symport | H+ [extracellular space] + Hypoxanthine [extracellular space] -> H+ [cytosol] + Hypoxanthine [cytosol] | several | - | WP_051619991.1 | -
Potassium reversible transport  via proton symport | H+ [extracellular space] + Potassium [extracellular space] -> H+ [cytosol] + Potassium [cytosol] | several | - | WP_051619677.1 or WP_051619844.1 or (WP_051619677.1 and WP_084156918.1) | -
Lactose transport via proton symport | H+ [extracellular space] + Lactose [extracellular space] <-> H+ [cytosol] + Lactose [cytosol] | several | - | - | -
LYStiDF | L-Lysine [extracellular space] <-> L-Lysine [cytosol] | several | - | WP_084157303.1 | -
Melibiose transport in via symport | H+ [extracellular space] + Melibiose [extracellular space] -> H+ [cytosol] + Melibiose [cytosol] | several | - | - | -
Sodium proton antiporter  HNA is 11 | Sodium [cytosol] + H+ [extracellular space] -> H+ [cytosol] + Sodium [extracellular space] | several | - | WP_026529332.1 or WP_026529922.1 or WP_051619634.1 or WP_051619635.1 or WP_051619788.1 | -
Ammonia reversible transport | Ammonium [extracellular space] <-> Ammonium [cytosol] | several | - | WP_026530844.1 (can also be spontaneous) | -
NMN permease | NMN [extracellular space] -> NMN [cytosol] | several | - | WP_026530638.1 | -
O2 transport  diffusion | O2 [extracellular space] <-> O2 [cytosol] | several | - | none (spontaneous) | -
Phosphate reversible transport via symport | H+ [extracellular space] + Phosphate [extracellular space] <-> H+ [cytosol] + Phosphate [cytosol] | several | - | WP_051619847.1 | -
Pantothenate reversible transport via proton symport | H+ [extracellular space] + (R)-Pantothenate [extracellular space] <-> H+ [cytosol] + (R)-Pantothenate [cytosol] | several | - | WP_051619811.1 | -
L proline reversible transport via proton symport | H+ [extracellular space] + L-Proline [extracellular space] <-> H+ [cytosol] + L-Proline [cytosol] | several | - | WP_026530120.1 or WP_051619891.1 or WP_084157286.1 | -
Na+/Proline-L symporter | Sodium [extracellular space] + L-Proline [extracellular space] -> Sodium [cytosol] + L-Proline [cytosol] | several | - | WP_026530120.1 | -
Succinate transport via proton symport | H+ [extracellular space] + Succinate [extracellular space] <-> H+ [cytosol] + Succinate [cytosol] | several | - | WP_026529704.1 | -
Thymidine transport in via sodium symport | Sodium [extracellular space] + Thymidine [extracellular space] -> Sodium [cytosol] + Thymidine [cytosol] | several | - | WP_026529983.1 | -
Urea transport via facilitate diffusion | Urea [extracellular space] <-> Urea [cytosol] | several | - | - | -
Uridine transport in via proton symport | H+ [extracellular space] + Uridine [extracellular space] -> H+ [cytosol] + Uridine [cytosol] | several | - | WP_026529983.1 | -
Uridine transport in via sodium symport | Sodium [extracellular space] + Uridine [extracellular space] -> Sodium [cytosol] + Uridine [cytosol] | several | - | WP_026529983.1 | -
Ornithine transport via diffusion | Ornithine [extracellular space] <-> Ornithine [cytosol] | several | - | WP_084157303.1 | -
Putrescine/ornithine antiporter | Ornithine [cytosol] + Putrescine [extracellular space] <-> Putrescine [cytosol] + Ornithine [extracellular space] | several | - | - | -

Genes: WP_051619989.1, WP_051619879.1, WP_051619896.1, WP_026529401.1, WP_035744175.1, WP_035745543.1, WP_084157303.1, WP_026529983.1, WP_026531177.1, WP_051619991.1, WP_084157210.1, WP_051619677.1, WP_051619844.1, WP_084156918.1, WP_026529332.1, WP_026529922.1, WP_051619634.1, WP_051619635.1, WP_051619788.1, WP_026530844.1, WP_026530638.1, WP_051619847.1, WP_051619811.1, WP_026530120.1, WP_051619891.1, WP_084157286.1, WP_026529704.1